Chromatin organisation > nucleosome remodeling > SWR1 chromatin remodeling complex > SWR1/NuA4-complexes shared module
Physcomitrium patens, MapMan bin assignment (MapMan store resource 542)

Identifier: 12.4.4.7
Parent bin: Chromatin organisation > nucleosome remodeling > SWR1 chromatin remodeling complex
Child terms with annotated genes: Chromatin organisation > nucleosome remodeling > SWR1 chromatin remodeling complex > SWR1/NuA4-complexes shared module > component ARP4 (2); Chromatin organisation > nucleosome remodeling > SWR1 chromatin remodeling complex > SWR1/NuA4-complexes shared module > component YAF9 (2); Chromatin organisation > nucleosome remodeling > SWR1 chromatin remodeling complex > SWR1/NuA4-complexes shared module > recruitment factor component SWC4 (2)

Chromatin organisation > nucleosome remodeling > SWR1 chromatin remodeling complex > SWR1/NuA4-complexes shared module > component ARP4 (2):
pp3c9_24230v3.1, pp3c15_24010v3.1

Chromatin organisation > nucleosome remodeling > SWR1 chromatin remodeling complex > SWR1/NuA4-complexes shared module > component YAF9 (2):
- pp3c12_18350v3.1
- pp3c3_27360v3.1

Chromatin organisation > nucleosome remodeling > SWR1 chromatin remodeling complex > SWR1/NuA4-complexes shared module > recruitment factor component SWC4 (2):
- pp3c1_35180v3.1
- pp3c2_4040v3.1
